A KEGG organism pathway
Organism: Christiangramia flava (Prokaryotes > Bacteria > Bacteroidota > Christiangramia)
Genes are placed on KEGG's reference pathway by orthology. The organism may not use every step.

## Reaction sequence 1 (genes listed for only part of it)
1) UDP-N-acetyl-alpha-D-glucosamine => UDP-3-O-(3-hydroxytetradecanoyl)-N-acetylglucosamine. (3R)-3-Hydroxytetradecanoyl-[acyl-carrier protein] + UDP-N-acetyl-alpha-D-glucosamine <=> Acyl-carrier protein + UDP-3-O-(3-hydroxytetradecanoyl)-N-acetylglucosamine (R04567, EC 2.3.1.129). Catalysed by UDP-N-acetylglucosamine acyltransferase: GRFL_3503.
2) UDP-3-O-(3-hydroxytetradecanoyl)-N-acetylglucosamine => UDP-3-O-(3-hydroxytetradecanoyl)-D-glucosamine. UDP-3-O-(3-hydroxytetradecanoyl)-N-acetylglucosamine + H2O <=> UDP-3-O-(3-hydroxytetradecanoyl)-D-glucosamine + Acetate (R04587, EC 3.5.1.108). Catalysed by UDP-3-O-[3-hydroxymyristoyl] N-acetylglucosamine deacetylase / 3-hydroxyacyl-[acyl-carrier-protein] dehydratase: GRFL_3504.
3) UDP-3-O-(3-hydroxytetradecanoyl)-D-glucosamine => UDP-2,3-bis(3-hydroxytetradecanoyl)glucosamine. UDP-3-O-(3-hydroxytetradecanoyl)-D-glucosamine + (3R)-3-Hydroxytetradecanoyl-[acyl-carrier protein] <=> UDP-2,3-bis(3-hydroxytetradecanoyl)glucosamine + Acyl-carrier protein (R04550, EC 2.3.1.191). Catalysed by UDP-3-O-[3-hydroxymyristoyl] glucosamine N-acyltransferase: GRFL_3501, GRFL_3505.
4) UDP-2,3-bis(3-hydroxytetradecanoyl)glucosamine => Lipid X. UDP-2,3-bis(3-hydroxytetradecanoyl)glucosamine + H2O <=> UMP + Lipid X (R04549, EC 3.6.1.54). Catalysed by UDP-2,3-diacylglucosamine hydrolase: GRFL_1472.
5) UDP-2,3-bis(3-hydroxytetradecanoyl)glucosamine + Lipid X => Lipid A disaccharide. UDP-2,3-bis(3-hydroxytetradecanoyl)glucosamine + Lipid X <=> UDP + Lipid A disaccharide (R04606, EC 2.4.1.182). Catalysed by lipid-A-disaccharide synthase: GRFL_1001.
6) Lipid A disaccharide => 2,3,2'3'-Tetrakis(3-hydroxytetradecanoyl)-D-glucosaminyl-1,6-beta-D-glucosamine 1,4'-bisphosphate. ATP + Lipid A disaccharide <=> ADP + 2,3,2'3'-Tetrakis(3-hydroxytetradecanoyl)-D-glucosaminyl-1,6-beta-D-glucosamine 1,4'-bisphosphate (R04657, EC 2.7.1.130). Catalysed by tetraacyldisaccharide 4'-kinase: GRFL_0677.
7) 2,3,2'3'-Tetrakis(3-hydroxytetradecanoyl)-D-glucosaminyl-1,6-beta-D-glucosamine 1,4'-bisphosphate => 3-Deoxy-D-manno-octulosonyl-lipid IV(A). 2,3,2'3'-Tetrakis(3-hydroxytetradecanoyl)-D-glucosaminyl-1,6-beta-D-glucosamine 1,4'-bisphosphate + CMP-3-deoxy-D-manno-octulosonate <=> 3-Deoxy-D-manno-octulosonyl-lipid IV(A) + CMP (R04658, EC 2.4.99.12). Catalysed by 3-deoxy-D-manno-octulosonic-acid transferase: GRFL_2058.
8) 3-Deoxy-D-manno-octulosonyl-lipid IV(A) => KDO2-lipid IVA. 3-Deoxy-D-manno-octulosonyl-lipid IV(A) + CMP-3-deoxy-D-manno-octulosonate <=> KDO2-lipid IVA + CMP (R05074, EC 2.4.99.13). Catalysed by 3-deoxy-D-manno-octulosonic-acid transferase: GRFL_2058.
9) KDO2-lipid IVA => Lauroyl-KDO2-lipid IV(A). Dodecanoyl-[acyl-carrier protein] + KDO2-lipid IVA <=> Lauroyl-KDO2-lipid IV(A) + Acyl-carrier protein (R05146, EC 2.3.1.241). Catalysed by Kdo2-lipid IVA lauroyltransferase/acyltransferase: GRFL_0119.
10) Lauroyl-KDO2-lipid IV(A) => KDO2-lipid A. Reaction R05075. No gene is listed for this step.

## Further reactions
Octadecanoyl-[acyl-carrier protein] + H. pylori KDO2-lipid IVA <=> Stearoyl-KDO2-lipid IVA + Acyl-carrier protein (R12193, EC 2.3.1.-). Catalysed by Kdo2-lipid IVA lauroyltransferase/acyltransferase: GRFL_0119.
3-Deoxy-D-manno-octulosonyl-lipid IV(A) + CMP-3-deoxy-D-manno-octulosonate <=> Di[3-deoxy-D-manno-octulosonyl]-lipid IV(A) + CMP (R06285, EC 2.4.99.13). Catalysed by 3-deoxy-D-manno-octulosonic-acid transferase: GRFL_2058.

Name of this pathway: Lipopolysaccharide biosynthesis - Christiangramia flava
KEGG pathway gfl00540
Class: Metabolism > Glycan biosynthesis and metabolism

Lipopolysaccharide (LPS) is the major component of the outer membrane of Gram-negative bacteria consisting of three domains: a hydrophobic anchor called lipid A, a non-repeating core oligosaccharide (OS) and a repetitive glycan polymer called O-antigen or O-polysaccharide (O-PS). The enzymes for the biosynthesis of lipid A are well conserved among Gram-negative bacterial species. The core OS connecting lipid A with O-antigen is divided into inner and outer parts. Five core types, K-12 and R1-R4, are identified in Escherichia coli, with the common inner part composed of Kdo (ketodeoxyoctulosonic acid) and Hep (heptose) residues and the outer part made of various sugar residues. O-antigen is the most variable part used for serotyping of pathogenic Escherichia coli, where about 170 types are known. All three domains are involved in toxicity, pathogenicity, antimicrobial resistance and other activities.
